N(7)-methylguanine-tRNA biosynthesis in Variibacter gotjawalensis

Class: tRNA modification. Proteins placed by automatic annotation (unreviewed entries).

Member: tRNA (guanine(46)-N(7))-methyltransferase (EC 2.1.1.33). Genes: trmB (GJW-30_1_00556, A0A0S3PQ20)
  guanosine(46) in tRNA + S-adenosyl-L-methionine = N(7)-methylguanosine(46) in tRNA + S-adenosyl-L-homocysteine [RHEA:42708]
